adenosine deoxyribonucleotides de novo biosynthesis II in Pleurocladia lacustris
Subsystem of phaeogem Pleurocladia lacustris, a genome-scale metabolic model of Pleurocladia lacustris. It holds 3 reactions and 23 genes.

reaction | equation | compartment | EC | gene rule | PMID
ADPREDUCT-RXN: ADP reductase | ADP + a reduced thioredoxin -> dADP + an oxidized thioredoxin + H2O | cytosol | - | (P_lacustris_contig118_1377_1) or (P_lacustris_contig1894_5234_1) or (P_lacustris_contig412_10194_1) or (P_lacustris_contig398_9938_1) or (P_lacustris_contig747_14085_1) or (P_lacustris_contig658_13174_1) or (P_lacustris_contig26_7808_1) or (P_lacustris_contig87_15182_1) or (P_lacustris_contig1043_434_1) or (P_lacustris_contig658_13174_1 and P_lacustris_contig1894_5234_1) or (P_lacustris_contig747_14085_1 and P_lacustris_contig87_15182_1) or (P_lacustris_contig1894_5235_1) or (P_lacustris_contig398_9939_1) | -
DADPKIN-RXN: ATP:nucleoside-diphosphate phosphatransferase | ATP + dADP -> ADP + dATP | cytosol | - | (P_lacustris_contig43_10411_1) or (P_lacustris_contig1355_2514_1) or (P_lacustris_contig212_6217_1) or (P_lacustris_contig721_13840_1) or (P_lacustris_contig672_13333_1) or (P_lacustris_contig1054_504_1) or (P_lacustris_contig1625_4030_1) or (P_lacustris_contig1894_5234_1) or (P_lacustris_contig658_13174_1) or (P_lacustris_contig155_3640_1) or (P_lacustris_contig658_13174_1 and P_lacustris_contig1894_5234_1) or (P_lacustris_contig1894_5235_1) or (P_lacustris_contig398_9938_1) or (P_lacustris_contig398_9939_1) or (P_lacustris_contig927_15695_1) or (P_lacustris_contig259_7769_1) or (P_lacustris_contig212_6218_1) or (P_lacustris_contig226_6735_1) | -
RXN0-747 | ADP + a reduced NrdH glutaredoxin-like protein -> dADP + an oxidized NrdH glutaredoxin-like protein + H2O | cytosol | - | (P_lacustris_contig87_15182_1) or (P_lacustris_contig1894_5234_1) or (P_lacustris_contig747_14085_1) or (P_lacustris_contig412_10194_1) or (P_lacustris_contig26_7808_1) or (P_lacustris_contig1043_434_1) or (P_lacustris_contig398_9938_1) or (P_lacustris_contig118_1377_1) or (P_lacustris_contig747_14085_1 and P_lacustris_contig87_15182_1) or (P_lacustris_contig658_13174_1 and P_lacustris_contig1894_5234_1) | -